Warburg effect modulated by deubiquitinating enzymes and their substrates
Mus musculus pathway, WikiPathways WP5216
This pathway was inferred from Homo sapiens pathway WP5216.gpml (WP5216_r126981) with a 98.0% conversion rate.
Classified as: glycolysis pathway; cancer

Even in the presence of oxygen, cancer cells convert glucose to lactate as their main source for energy production, instead of using the citric acid cycle and oxidative phosphorylation. This process is called the Warburg effect. This pathway shows the effects deubiquitinating enzymes (DUBs) and their substrates have. DUBs free proteins of their ubiquitin chain, so that the proteins can resume their function in the cells rather than be degraded by the ubiquitin-proteasome system (UPS). 
The deubiquitination of VHL via OTUD6B (part of a DUB subfamily) represses HIF-1α, whereas the direct deubiquitination of HIF-1a via DUBs leads to the increased expression of GLUT1 and VEGF. The transcription factor c-Myc helps regulate gene expression involved in the glucose metabolism (e.g., GLUT1, HK2, LDHA) and is stabilised by ubiquitin-specific proteases.  The PI3K/Akt pathway is also upregulated by deubiquitination of VEGF and Akt. This entails cell growth and apoptosis regulation, as well as promoted glucose transport to cancer cells and activating mTor, which improves glycolysis.
It is shown in this pathway, how deubiquitinating enzymes play an important role in stabilizing different proteins, acting as oncoproteins and tumor suppressors equally.
This pathway is based on figure 3 featured in “Regulation of Cancer Metabolism by Deubiquitinating Enzymes: The Warburg Effect” by So-Hee Kim and Kwang-Hyun Baek.

Interactions (the order is not curated; it follows the arrows of the diagram):
1. (Otub2, Otud7b, Otud6b, Usp19) modifies Hif1a (deubiquitination)
2. Hif1a -> Slc2a1
3. (Otub2, Usp19, Usp37) modifies Slc2a1 (deubiquitination)
4. Usp37 is linked to Otub2
5. Usp19 modifies Vegfa (deubiquitination)
6. Vegfa binds Kdr
7. Kdr -> Pik3ca
8. Pik3ca -> Akt1
9. Akt1 -> Slc2a1
10. Akt1 -> Hk2
11. Akt1 -| Foxo1
12. Akt1 -> Mtor
13. Mtor -> Hif1a
14. Otud6b modifies Vhl (deubiquitination)
15. Vhl -| Hif1a
16. Glucose -> Glucose (catalysed by Slc2a1)
17. Glucose -> G6P (catalysed by Hk2)
18. G6P -> Glucose (catalysed by G6pc (G6pc1))
19. G6P -> F6P
20. F6P -> F1,6BP
21. F1,6BP -> F6P (catalysed by Fbp1)
22. F1,6BP -> GA3P
23. GA3P -> 1,3-BPG
24. 1,3-BPG -> 3PG (catalysed by Pgk1 {Ac})
25. 3PG -> 2PG (catalysed by Pgam1)
26. 2PG -> PEP
27. PEP -> Pyruvate [mitochondria]
28. PEP -> Pyruvate
29. Pyruvate -> Lactate (catalysed by LDHA)
30. (Usp28, Usp37, Otub2) modifies Myc
31. Myc drives transcription or translation of Slc2a1
32. Myc drives transcription or translation of Hk2
33. Usp7 modifies G6pc (G6pc1) (deubiquitination)
34. Usp7 modifies Foxo1 (deubiquitination)
35. Foxo1 -> G6pc (G6pc1)
36. Otub2 modifies Akt1 (deubiquitination)
37. Otub2 modifies Hk2 (deubiquitination)
38. Otub2 modifies Mtor (deubiquitination)
39. Usp44 modifies Fbp1 (deubiquitination)
40. Usp7 modifies Sirt7 (deubiquitination)
41. Otub2 [nucleus] modifies U2af2 [nucleus] (deubiquitination)
42. U2af2 [nucleus] -| Pgk1 {Ac}
43. Pgk1 {Ac} modifies Pgk1 (catalysed by Sirt7)
44. Otub2 modifies Pgk1 {Ac} (deubiquitination)
45. Otub2 modifies Pgam1 (deubiquitination)
46. (Otub2, Otud7b, Otud6b, Usp19) modifies Hif1a (deubiqitination)
47. Hif1a drives transcription or translation of LDHA
48. (Usp28, Usp37, Otub2) modifies Myc (deubiquitination)
49. Myc drives transcription or translation of LDHA
50. Usp37 modifies LDHA (deubiquitination)

Genes and proteins (26): Sirt7, Otub2, Foxo1, Akt1, Hk2, Usp7, Otud6b, Myc, Pgk1, Ldha, Slc2a1, Usp28, Vhl, Fbp1, Pik3ca, Pgam1, Usp44, Otud7b, Mtor, Hif1a, Usp19, G6pc1, U2af2, Vegfa, Usp37, Kdr

Metabolites: F1,6BP, GA3P, 1,3-BPG, 3PG, Pyruvate, Lactate, Glucose, PEP, G6P, F6P, 2PG

Literature for components:
- Pik3ca: PMID 30742905
- PEP: PMID 21591214
- Vegfa: PMID 23216836
References:
- Arafeh R et al. (2019) PIK3CA in cancer: The past 30 years. Semin Cancer Biol. PMID 30742905
- Claesson-Welsh L et al. (2013) VEGFA and tumour angiogenesis. J Intern Med. PMID 23216836
- So-Hee Kim:
Kwang-hyun Baek (2021) Regulation of Cancer Metabolism by Deubiquitinating Enzymes: The Warburg Effect https://doi.org/10.3390/IJMS22126173. DOI 10.3390/IJMS22126173
- Behrman EJ et al. (2008) Phosphoenolpyruvate: An end to hand-waving. Biochem Mol Biol Educ. PMID 21591214